Organism: Xenopus tropicalis

Inferred computationally, by protein orthology, from the curated human pathway; names of forms and residue numbers follow that pathway's proteins.

Steps, following the curated links (steps without a link are placed after those that make their inputs):

Reaction 1: Cleavage of C3 by C3 convertases
Complement factor 3 => C3b + Homologues of C3a
Location: extracellular region
Enzyme or catalyst: C3 convertases, serine-type endopeptidase activity (EC 3.4.21.-)
Where:
  Complement factor 3 = complex of Homologues of C3 beta chain, Homologues of C3 alpha chain
  Homologues of C3 beta chain = any of LOC100491968(23-667), LOC100170611(23-667)
  Homologues of C3 alpha chain = any of LOC100491968(672-1663) {S-(L-isoglutamyl)-L-cysteine at 1010}, LOC100170611(672-1663) {S-(L-isoglutamyl)-L-cysteine at 1010}
  C3b = complex of Homologues of C3 beta chain, Homologues of C3b alpha'
  Homologues of C3b alpha' = any of LOC100491968(749-1663), LOC100170611(749-1663)
  Homologues of C3a = any of LOC100491968(672-748), LOC100170611(672-748)
  C3 convertases = any of C3(H2O):Bb, Cell surface:C3b:Bb, Cell surface:C3b:Bb:Properdin, Cell surface:C4b:C2a, C4b:C2a:C3b
  C3(H2O):Bb = complex of C3(H2O), CFB(260-764)
  C3(H2O) = complex of Homologues of C3 beta chain, Homologues of dNQ-C3(672-1663)
  Homologues of dNQ-C3(672-1663) = any of LOC100491968(672-1663) {deamidated L-glutamine at 1013}, LOC100170611(672-1663) {deamidated L-glutamine at 1013}
  Cell surface:C3b:Bb = complex of Cell surface, CFB(260-764), C3b
  Cell surface:C3b:Bb:Properdin = complex of Cell surface, Properdin oligomer, CFB(260-764), C3b
  Cell surface:C4b:C2a = complex of Cell surface:C4b, c2
  Cell surface:C4b = complex of Cell surface, C4b
  C4b = any of deamidated-Q1013-C4A-derived C4b, deamidated, estrer-crosslinked-Q1013-C4B-derived C4b
  deamidated-Q1013-C4A-derived C4b = complex of C4A(20-675), dNQ-C4A(757-1446), C4A(1454-1744)
  dNQ-C4A(757-1446): with deamidated L-glutamine at 1013
  deamidated, estrer-crosslinked-Q1013-C4B-derived C4b = complex of C4A(20-675), c4a {deamidated L-glutamine at 1013, ester crosslinked residues at 1013}, C4A(1454-1744)
  C4b:C2a:C3b = complex of Cell surface:C3b, Cell surface:C4b:C2a
  Cell surface:C3b = complex of Cell surface, C3b
PMID: 20044478, 11367526, 11955431, 15308738, 9670979, 3495629, 21205667, 3183384, 12055245, 293688, 21317894, 20654625, 2993460, 9642242, 38283, 6934510, 15199963, 6696726, 6238120
Follows, from another pathway: Formation of Classical C3 convertase (C4b:C2a complex); Properdin stabilizes C3b:Bb bound to cell surfaces; Formation of alternative pathway C5 convertase
Followed by: step 2
Leads on, in another pathway, to: C3a receptor binds anaphylatoxin C3a; Factor H binds to C3b

Reaction 2: Formation of classic pathway C5 convertase
Cell surface:C3b + Cell surface:C4b:C2a => C4b:C2a:C3b
Location: plasma membrane
PMID: 9642242, 12878586
Leads on, in another pathway, to: C3 convertases spontaneously dissociate

Reaction 3: C3 binds C3 inhibitors
C3 inhibitors + Complement factor 3 => C3:C3 inhibitors
Location: extracellular region
Where:
  C3 inhibitors = any of Empaveli (13826), compstatin (9218), AMY101 (11986)
  C3:C3 inhibitors = complex of C3 inhibitors, Complement factor 3
PMID: 39263829, 25678219, 36127336, 29920096, 35977025, 34147650

Reaction 4: C5 binds C5 inhibitors
C5 + C5 inhibitors => C5:C5 inhibitors
Location: extracellular region
Where:
  C5 = complex of Ghost homologue of C5 beta chain, Ghost homologue of C5 alpha chain
  C5 inhibitors = any of ravulizumab (10168), eculizumab (6884), zilucoplan (10404), Zimura (12857) (RNA), SKY59 (12790), Veopoz (12900), tesidolumab (8711)
  C5:C5 inhibitors = complex of C5, C5 inhibitors
PMID: 9171898, 39620653, 32384086, 32065623, 39073397, 39349796, 29649283, 29259684, 17989688, 30592762, 39835421

Participating genes (15): 10168, 10404, 11986, 12790, 12857, 12900, 13826, 6884, 8711, 9218, LOC100170611, LOC100491968, c2, c4a, cfb

Pathway: Activation of C3 and C5
Reactome R-XTR-174577; GO: complement activation (GO:0006956)

Parent pathway: Complement cascade

PMID: 15199963, 458145